Pathway: Aminoacyl-tRNA biosynthesis - Jatrophihabitans cynanchi
KEGG pathway jcy00970
Organism: Jatrophihabitans cynanchi (Prokaryotes > Bacteria > Actinomycetota > Jatrophihabitans)
Projected from a reference pathway through KEGG orthologs, so not all of it need apply to this organism.
Only part of this genome's gene assignments is listed here.
Class: Genetic Information Processing > Translation

Reactions:
L-Tyrosine => L-Tyrosyl-tRNA(Tyr). ATP + L-Tyrosine + tRNA(Tyr) <=> AMP + Diphosphate + L-Tyrosyl-tRNA(Tyr) (R02918, EC 6.1.1.1). Catalysed by tyrosyl-tRNA synthetase: tyrS (M6B22_21000).
L-Alanine => L-Alanyl-tRNA. ATP + L-Alanine + tRNA(Ala) <=> AMP + Diphosphate + L-Alanyl-tRNA (R03038, EC 6.1.1.7). Catalysed by alanyl-tRNA synthetase: alaS (M6B22_20565).
L-Arginine => L-Arginyl-tRNA(Arg). ATP + L-Arginine + tRNA(Arg) <=> AMP + Diphosphate + L-Arginyl-tRNA(Arg) (R03646, EC 6.1.1.19). Catalysed by arginyl-tRNA synthetase: argS (M6B22_19570).
L-Asparaginyl-tRNA(Asn) => L-Aspartyl-tRNA(Asn). L-Asparaginyl-tRNA(Asn) + L-Glutamate + Orthophosphate + ADP <=> L-Aspartyl-tRNA(Asn) + L-Glutamine + ATP + H2O (R04212, EC 6.3.5.6). Catalysed by aspartyl-tRNA(Asn)/glutamyl-tRNA(Gln) amidotransferase subunit A: gatA (M6B22_03855), M6B22_17545, M6B22_19385; aspartyl-tRNA(Asn)/glutamyl-tRNA(Gln) amidotransferase subunit B: gatB (M6B22_03850); aspartyl-tRNA(Asn)/glutamyl-tRNA(Gln) amidotransferase subunit C: gatC (M6B22_03860).
L-Cysteine => L-Cysteinyl-tRNA(Cys). ATP + L-Cysteine + tRNA(Cys) <=> AMP + Diphosphate + L-Cysteinyl-tRNA(Cys) (R03650, EC 6.1.1.16). Catalysed by cysteinyl-tRNA synthetase: cysS (M6B22_14050).
Glutaminyl-tRNA => L-Glutamyl-tRNA(Gln). Glutaminyl-tRNA + L-Glutamate + Orthophosphate + ADP <=> L-Glutamyl-tRNA(Gln) + L-Glutamine + ATP + H2O (R03905, EC 6.3.5.7). Catalysed by aspartyl-tRNA(Asn)/glutamyl-tRNA(Gln) amidotransferase subunit A: gatA, M6B22_17545, M6B22_19385; aspartyl-tRNA(Asn)/glutamyl-tRNA(Gln) amidotransferase subunit B: gatB; aspartyl-tRNA(Asn)/glutamyl-tRNA(Gln) amidotransferase subunit C: gatC.
Glycine => Glycyl-tRNA(Gly). ATP + Glycine + tRNA(Gly) <=> AMP + Diphosphate + Glycyl-tRNA(Gly) (R03654, EC 6.1.1.14). Catalysed by glycyl-tRNA synthetase: M6B22_18140.
L-Histidine => L-Histidyl-tRNA(His). ATP + L-Histidine + tRNA(His) <=> AMP + Diphosphate + L-Histidyl-tRNA(His) (R03655, EC 6.1.1.21). Catalysed by histidyl-tRNA synthetase: hisS (M6B22_20530).
L-Isoleucine => L-Isoleucyl-tRNA(Ile). ATP + L-Isoleucine + tRNA(Ile) <=> AMP + Diphosphate + L-Isoleucyl-tRNA(Ile) (R03656, EC 6.1.1.5). Catalysed by isoleucyl-tRNA synthetase: ileS (M6B22_20125).
L-Leucine => L-Leucyl-tRNA. ATP + L-Leucine + tRNA(Leu) <=> AMP + Diphosphate + L-Leucyl-tRNA (R03657, EC 6.1.1.4). Catalysed by leucyl-tRNA synthetase: leuS (M6B22_17940).
L-Lysine => L-Lysyl-tRNA. ATP + L-Lysine + tRNA(Lys) <=> AMP + Diphosphate + L-Lysyl-tRNA (R03658, EC 6.1.1.6). Catalysed by lysyl-tRNA synthetase, class II: lysS (M6B22_13980).
L-Methionine => L-Methionyl-tRNA. ATP + L-Methionine + tRNA(Met) <=> AMP + Diphosphate + L-Methionyl-tRNA (R03659, EC 6.1.1.10). Catalysed by methionyl-tRNA synthetase: metG (M6B22_15060).
L-Methionyl-tRNA + 10-Formyltetrahydrofolate <=> Tetrahydrofolate + N-Formylmethionyl-tRNA (R03940, EC 2.1.2.9). Catalysed by methionyl-tRNA formyltransferase: M6B22_20805.
L-Phenylalanine => L-Phenylalanyl-tRNA(Phe). ATP + L-Phenylalanine + tRNA(Phe) <=> AMP + Diphosphate + L-Phenylalanyl-tRNA(Phe) (R03660, EC 6.1.1.20). Catalysed by phenylalanyl-tRNA synthetase alpha chain: pheS (M6B22_20935); phenylalanyl-tRNA synthetase beta chain: pheT (M6B22_20940).
L-Proline => L-Prolyl-tRNA(Pro). ATP + L-Proline + tRNA(Pro) <=> AMP + Diphosphate + L-Prolyl-tRNA(Pro) (R03661, EC 6.1.1.15). Catalysed by prolyl-tRNA synthetase: M6B22_00415.
L-Serine => L-Seryl-tRNA(Ser). ATP + L-Serine + tRNA(Ser) <=> AMP + Diphosphate + L-Seryl-tRNA(Ser) (R03662, EC 6.1.1.11). Catalysed by seryl-tRNA synthetase: serS (M6B22_12140).
L-Threonine => L-Threonyl-tRNA(Thr). ATP + L-Threonine + tRNA(Thr) <=> AMP + Diphosphate + L-Threonyl-tRNA(Thr) (R03663, EC 6.1.1.3). Catalysed by threonyl-tRNA synthetase: thrS (M6B22_02235).
L-Tryptophan => L-Tryptophanyl-tRNA(Trp). ATP + L-Tryptophan + tRNA(Trp) <=> AMP + Diphosphate + L-Tryptophanyl-tRNA(Trp) (R03664, EC 6.1.1.2). Catalysed by tryptophanyl-tRNA synthetase: trpS (M6B22_08280), trpS (M6B22_21470).
L-Valine => L-Valyl-tRNA(Val). ATP + L-Valine + tRNA(Val) <=> AMP + Diphosphate + L-Valyl-tRNA(Val) (R03665, EC 6.1.1.9). Catalysed by valyl-tRNA synthetase: M6B22_04885.
L-Aspartate => L-Aspartyl-tRNA(Asp). tRNA(Asp) + L-Aspartate + ATP <=> L-Aspartyl-tRNA(Asp) + Diphosphate + AMP (R05577, EC 6.1.1.12). Catalysed by aspartyl-tRNA synthetase: aspS (M6B22_20535).
L-Glutamate => L-Glutamyl-tRNA(Glu). tRNA(Glu) + L-Glutamate + ATP <=> L-Glutamyl-tRNA(Glu) + Diphosphate + AMP (R05578, EC 6.1.1.17). Catalysed by glutamyl-tRNA synthetase: gltX (M6B22_03700).
L-Serine => L-Seryl-tRNA(Sec). ATP + L-Serine + tRNA(Sec) <=> AMP + Diphosphate + L-Seryl-tRNA(Sec) (R08218, EC 6.1.1.11). Catalysed by seryl-tRNA synthetase: serS.

Other genes on the map:
M6B22_03150: tRNA-Cys [K14222]
